Lipoprotein biosynthesis (N-acyl transfer) in Mycobacterium tuberculosis variant bovis AF2122/97

Class: Protein modification. Proteins placed by automatic annotation (unreviewed entries).

Member: apolipoprotein N-acyltransferase (EC 2.3.1.269). Genes: lnt (BQ2027_MB2285C, A0A1R3Y0V4)
  N-terminal S-1,2-diacyl-sn-glyceryl-L-cysteinyl-[lipoprotein] + a glycerophospholipid = N-acyl-S-1,2-diacyl-sn-glyceryl-L-cysteinyl-[lipoprotein] + a 2-acyl-sn-glycero-3-phospholipid + H(+) [RHEA:48228]
Member: apolipoprotein N-acyltransferase (EC 2.3.1.269); dolichyl-phosphate beta-D-mannosyltransferase (EC 2.4.1.83). Genes: ppm1 (BQ2027_MB2077C, A0A1R3Y276)
  N-terminal S-1,2-diacyl-sn-glyceryl-L-cysteinyl-[lipoprotein] + a glycerophospholipid = N-acyl-S-1,2-diacyl-sn-glyceryl-L-cysteinyl-[lipoprotein] + a 2-acyl-sn-glycero-3-phospholipid + H(+) [RHEA:48228]
  a di-trans,poly-cis-dolichyl phosphate + GDP-alpha-D-mannose = a di-trans,poly-cis-dolichyl beta-D-mannosyl phosphate + GDP [RHEA:21184]
